Organism: Methylacidiphilum kamchatkense Kam1, genome GCF_007475525.1 (Verrucomicrobiota); 7 of 8 orthologous groups of one pathway present.

- CysN, Sulfate adenylyltransferase large subunit (COG2895; EC 2.7.7.4): kam1_RS01975 (WP_052250467.1, 638 aa)
  sulfate + ATP + H(+) = adenosine 5'-phosphosulfate + diphosphate
- CysC, Adenylylsulfate kinase (COG0529; EC 2.7.1.25): kam1_RS01975 (WP_052250467.1, 638 aa)
  adenosine 5'-phosphosulfate + ATP = 3'-phosphoadenylyl sulfate + ADP + H(+)
- CysH, Phosphoadenylyl sulfate (PAPS) reductase (COG0175; EC 1.8.4.8): kam1_RS01980 (WP_039721336.1, 267 aa), kam1_RS01985 (WP_244946121.1, 239 aa)
  [thioredoxin]-disulfide + sulfite + adenosine 3',5'-bisphosphate + 2 H(+) = [thioredoxin]-dithiol + 3'-phosphoadenylyl sulfate
- CysJ, Sulfite reductase alpha subunit (flavoprotein) (COG0369; EC 1.8.1.2): kam1_RS02385 (WP_039721268.1, 390 aa), kam1_RS08940 (WP_039720893.1, 605 aa)
  hydrogen sulfide + 3 NADP(+) + 3 H2O = sulfite + 3 NADPH + 4 H(+)
- CysI, Sulfite reductase beta subunit (hemoprotein) (COG0155; EC 1.8.1.2): kam1_RS03175 (WP_039721151.1, 575 aa)
  hydrogen sulfide + 3 NADP(+) + 3 H2O = sulfite + 3 NADPH + 4 H(+)
- CysE, Serine acetyltransferase (COG1045; EC 2.3.1.30): kam1_RS10085 (WP_052250484.1, 290 aa)
  L-serine + acetyl-CoA = O-acetyl-L-serine + CoA
- CysK, Cysteine synthase (COG0031; EC 2.5.1.47): kam1_RS08895 (WP_276507620.1, 301 aa)
  O-acetyl-L-serine + hydrogen sulfide = L-cysteine + acetate
Not found in this genome: MET3 (COG2046)

Pathway or system: Cysteine biosynthesis.
